Threonine biosynthesis in Staphylococcus epidermidis ATCC 12228

Genome GCF_000007645.1 (Bacilli); 2 of 3 orthologous groups present.

- ThrB, Homoserine kinase (COG0083; EC 2.7.1.39): SE_RS04775 (WP_001829500.1, 306 aa)
  L-homoserine + ATP = O-phospho-L-homoserine + ADP + H(+)
- ThrC, Threonine synthase (COG0498; EC 4.2.3.1): SE_RS04770 (WP_001829478.1, 354 aa)
  O-phospho-L-homoserine + H2O = L-threonine + phosphate
Not found in this genome: SrkA (COG2334)
